# Endocytosis - Poecilia latipinna (sailfin molly)
KEGG pathway plai04144
Organism: Poecilia latipinna (sailfin molly) (Eukaryotes > Animals > Fishes > other Teleostei)
Genes are placed on KEGG's reference pathway by orthology. The organism may not use every step.
Class: Cellular Processes > Transport and catabolism

[Interactions and regulation (reference wiring, genes placed by orthology)]
- 106936668 [TGFBR1]/106954227 [TGFBR2]/106960810 [TGFBR2] phosphorylates smad3b group (smad3b, 106934411 [SMAD2], 106940894 [SMAD2], 106959727 [SMAD3]).
- The complex of sh3kbp1 + sh3gl1 group (sh3gl1, sh3glb2, 106947761 [SH3GLB1], 106956167 [SH3GLB2]) + cbl/cblc/106946273 [CBL] binds egfra group (egfra, pdgfra, fgfr2, fgfr3, fgfr4, igf1ra, 106934486 [EGFR], 106957007 [FGFR2], 106949861 [IGF1R]).
- The complex of epn3a + eps15l1b group (eps15l1b, eps15, 106939595 [EPS15], 106941540 [EPS15]) binds egfra group.
- The complex of cltb group (cltb, cltca, 106959212 [CLTA], 106938556 [CLTC], 106945122 [CLTC]) + ap2a1 group (ap2a1, ap2b1, ap2m1, ap2s1, 106935035 [AP2A]) binds ehd2b/106945690 [EHD2].
- cbl group (cbl, cblc, nedd4a, nedd4l, mdm2, traf6, rnf41, itcha, smurf1, smurf2, wwp1, 106946273 [CBL], 106938541 [ITCH], 106937021 [SMURF]) ubiquitinates egfra group.
- dab2 binds ldlra/ldlrb.
- grk1b group (grk1b, grk7b, grk1a, grk7a, adrbk2, grk5l, grk6, grk4, 106955376 [GRK1_7], 106958266 [ADRBK], 106948116 [GRK4_5_6]) phosphorylates ccr2 group (ccr2, cxcr4, 106942431 [CXCR4], 106962105 [CXCR4]).
- rhoab group (rhoab, 106959654 [RHOA], 106960220 [RHOA], 106960333 [RHOA], 106962714 [RHOA], 106964421 [RHOA]) binds il2rb/106958287 [IL2RG].
- src/106960237 [SRC] phosphorylates cav1/cav4a/cav3.
- vps45 binds rbsn.
- rbsn binds rab4a and ehd1a.
- rab4a binds rufy1/rufy2.
- ehd1a binds rab11fip1a group (rab11fip1a, rab11fip5b, rab11fip5a, rab11fip2, rab11fip1).
- rab11fip1a group binds rab11a group (rab11a, rab11al, 106935857 [RAB11B], 106949673 [RAB11B], 106949674 [RAB11B]).
- chmp7 binds chmp4b group (chmp4b, chmp4c, 106939601 [CHMP4A_B], 106964971 [CHMP4A_B]).
- chmp4b group binds pdcd6ip.
- chmp1a/chmp1b/106964397 [CHMP1] binds vta1 and chmp2a/chmp2ba.
- hgs binds stam2/stam.
- mvb12a binds pdcd6ip.

[Genes]
- pip5k1ba (106935285): phosphatidylinositol 4-phosphate 5-kinase type-1 beta-like isoform X1 [K00889; EC 2.7.1.68]
- pip5k1ab (106937891): phosphatidylinositol 4-phosphate 5-kinase type-1 alpha-like isoform X1 [K00889; EC 2.7.1.68]
- 106941637: phosphatidylinositol 4-phosphate 5-kinase type-1 beta-like [K00889; EC 2.7.1.68]
- pip5k1ca (106949671): phosphatidylinositol 4-phosphate 5-kinase type-1 gamma-like isoform X1 [K00889; EC 2.7.1.68]
- 106959156: phosphatidylinositol 4-phosphate 5-kinase type-1 alpha-like isoform X1 [K00889; EC 2.7.1.68]
- 106961710: phosphatidylinositol 4-phosphate 5-kinase type-1 gamma-like isoform X1 [K00889; EC 2.7.1.68]
- grk1b (106939930): rhodopsin kinase-like [K00909; EC 2.7.11.14]
- grk7b (106945712): G protein-coupled receptor kinase 7B-like [K00909; EC 2.7.11.14]
- 106955376: rhodopsin kinase-like [K00909; EC 2.7.11.14]
- grk1a (106955619): rhodopsin kinase [K00909; EC 2.7.11.14]
- grk7a (106964797): G protein-coupled receptor kinase 7 [K00909; EC 2.7.11.14]
- adrbk2 (106955254): beta-adrenergic receptor kinase 2 [K00910; EC 2.7.11.15]
- 106958266: beta-adrenergic receptor kinase 2 isoform X1 [K00910; EC 2.7.11.15]
- 106939558: phospholipase D1-like [K01115; EC 3.1.4.4]
- pld1a (106951032): phospholipase D1 [K01115; EC 3.1.4.4]
- pld2 (106953375): phospholipase D2 [K01115; EC 3.1.4.4]
- 106946514: dynamin-3-like [K01528; EC 3.6.5.5]
- dnm1a (106954591): dynamin-1 isoform X1 [K01528; EC 3.6.5.5]
- 106962328: dynamin-1-like [K01528; EC 3.6.5.5]
- dnm3a (106963718): dynamin-3 isoform X1 [K01528; EC 3.6.5.5]
- hras (106953713): GTPase HRas [K02833]
- traf6 (106965102): TNF receptor-associated factor 6 [K03175; EC 2.3.2.27]
- 106945881: LOW QUALITY PROTEIN: heat shock cognate 71 kDa protein-like [K03283]
- hspa1b (106946543): heat shock 70 kDa protein-like [K03283]
- 106948160: heat shock cognate 71 kDa protein-like [K03283]
- 106961650: heat shock 70 kDa protein 1 [K03283]
- hspa8 (106964361): heat shock cognate 71 kDa protein [K03283]
- ccr2 (106949454): C-C chemokine receptor type 5 [K04180]
- cxcr4 (106937576): C-X-C chemokine receptor type 4 [K04189]
- 106942431: C-X-C chemokine receptor type 4-like [K04189]
- 106962105: C-X-C chemokine receptor type 4-like [K04189]
- 106955576: partitioning defective protein 3 [K04237]
- pard3ab (106959134): partitioning defective protein 3 [K04237]
- 106934486: melanoma receptor tyrosine-protein kinase [K04361; EC 2.7.10.1]
- egfra (106948569): epidermal growth factor receptor [K04361; EC 2.7.10.1]
- pdgfra (106963502): platelet-derived growth factor receptor alpha [K04363; EC 2.7.10.1]
- 106954227: TGF-beta receptor type-2-like isoform X1 [K04388; EC 2.7.11.30]
- 106960810: TGF-beta receptor type-2-like [K04388; EC 2.7.11.30]
- 106951123: cell division control protein 42 homolog [K04393]
- 106951125: cell division control protein 42 homolog isoform X1 [K04393]
- 106952231: cell division control protein 42 homolog [K04393]
- 106954128: cell division control protein 42 homolog isoform X1 [K04393]
- cdc42 (106964683): cell division control protein 42 homolog [K04393]
- 106934411: mothers against decapentaplegic homolog 2 isoform X1 [K04500]
- 106940894: mothers against decapentaplegic homolog 2-like isoform X1 [K04500]
- 106959654: rho-related GTP-binding protein RhoA-A-like [K04513]
- 106960220: rho-related GTP-binding protein RhoA-C isoform X1 [K04513]
- 106960333: transforming protein RhoA [K04513]
- 106962714: rho-related GTP-binding protein RhoA-D isoform X1 [K04513]
- 106964421: rho-related GTP-binding protein RhoC-like [K04513]
- rhoab (106965113): rho-related GTP-binding protein RhoA-B-like [K04513]
- 106959212: clathrin light chain A-like isoform X1 [K04644]
- cltb (106961776): clathrin light chain B [K04645]
- 106938556: clathrin heavy chain 1-like [K04646]
- 106945122: clathrin heavy chain 1 isoform X1 [K04646]
- cltca (106949273): clathrin heavy chain 1 isoform X1 [K04646]
- 106936668: TGF-beta receptor type-1-like [K04674; EC 2.7.11.30]
- 106937021: E3 ubiquitin-protein ligase SMURF2-like [K04678; EC 2.3.2.26]
- smurf1 (106956543): E3 ubiquitin-protein ligase SMURF1-like isoform X1 [K04678; EC 2.3.2.26]
- smurf2 (106963505): E3 ubiquitin-protein ligase SMURF2 [K04678; EC 2.3.2.26]
- zfyve9 (106939517): zinc finger FYVE domain-containing protein 9 [K04679]
- stam2 (106934814): signal transducing adaptor molecule [K04705]
- stam (106954459): signal transducing adaptor molecule [K04705]
- 106946273: E3 ubiquitin-protein ligase CBL-like [K04707; EC 2.3.2.27]
- cbl (106950063): E3 ubiquitin-protein ligase CBL [K04707; EC 2.3.2.27]
- il2rb (106936357): interleukin-2 receptor subunit beta-like isoform X1 [K05069]
- 106958287: interleukin 2 receptor gamma [K05070]
- 106949861: insulin-like growth factor 1 receptor [K05087; EC 2.7.10.1]
- igf1ra (106956234): insulin-like growth factor 1 receptor [K05087; EC 2.7.10.1]
- 106957007: tyrosine kinase receptor Cad96Ca-like [K05093; EC 2.7.10.1]
- fgfr2 (106957871): fibroblast growth factor receptor 2-like isoform X1 [K05093; EC 2.7.10.1]
- fgfr3 (106952470): fibroblast growth factor receptor 3 isoform X1 [K05094; EC 2.7.10.1]
- fgfr4 (106964182): fibroblast growth factor receptor 4-like isoform X1 [K05095; EC 2.7.10.1]
- 106938541: E3 ubiquitin-protein ligase Itchy-like [K05632; EC 2.3.2.26]
- itcha (106952138): E3 ubiquitin-protein ligase Itchy-like [K05632; EC 2.3.2.26]
- wwp1 (106955650): NEDD4-like E3 ubiquitin-protein ligase WWP1 [K05633; EC 2.3.2.26]
- src (106954618): proto-oncogene tyrosine-protein kinase Src-like isoform X1 [K05704; EC 2.7.10.2]
- 106960237: proto-oncogene tyrosine-protein kinase Src isoform X1 [K05704; EC 2.7.10.2]
- git1 (106957830): ARF GTPase-activating protein GIT1 isoform X1 [K05737]
- arpc5b (106936154): actin-related protein 2/3 complex subunit 5-like [K05754]
- 106939133: actin-related protein 2/3 complex subunit 5-like [K05754]
- 106953264: actin-related protein 2/3 complex subunit 4 [K05755]
- 106958412: actin-related protein 2/3 complex subunit 4-like [K05755]
- arpc3 (106946658): actin-related protein 2/3 complex subunit 3 [K05756]
- 106936076: actin-related protein 2/3 complex subunit 1A-like [K05757]
- arpc1b (106937606): actin-related protein 2/3 complex subunit 1B-like [K05757]
- 106957128: actin-related protein 2/3 complex subunit 1B-like [K05757]
- arpc1a (106957129): actin-related protein 2/3 complex subunit 1A [K05757]
- arpc2 (106954121): actin-related protein 2/3 complex subunit 2 [K05758]
- prkci (106947159): protein kinase C iota type [K06069; EC 2.7.11.13]
- cav1 (106953501): caveolin 1 [K06278]
- 106935766: transferrin receptor protein 1-like isoform X1 [K06503]
- tfrc (106958041): transferrin receptor protein 1 [K06503]
- igf2r (106949241): cation-independent mannose-6-phosphate receptor [K06564]
- mdm2 (106953103): E3 ubiquitin-protein ligase Mdm2 isoform X1 [K06643; EC 2.3.2.27]
- 106935157: H-2 class I histocompatibility antigen, Q9 alpha chain-like [K06751]
- 106935158: H-2 class I histocompatibility antigen, Q9 alpha chain-like [K06751]
- 106935160: class I histocompatibility antigen, F10 alpha chain-like isoform X1 [K06751]
- 106935161: H-2 class I histocompatibility antigen, Q9 alpha chain-like [K06751]
- 106935470: major histocompatibility complex class I-related gene protein-like isoform X1 [K06751]
- 106941883: major histocompatibility complex class I-related gene protein-like [K06751]
- 106942718: major histocompatibility complex class I-related gene protein-like [K06751]
- 106943541: major histocompatibility complex class I-related gene protein-like [K06751]
- 106943773: HLA class I histocompatibility antigen, A-30 alpha chain-like [K06751]
- 106944269: HLA class I histocompatibility antigen, alpha chain F-like [K06751]
- 106958249: H-2 class I histocompatibility antigen, D-D alpha chain-like [K06751]
- 106958250: H-2 class I histocompatibility antigen, Q10 alpha chain-like [K06751]
- 106958251: H-2 class I histocompatibility antigen, L-D alpha chain-like [K06751]
- 106962918: major histocompatibility complex class I-related gene protein-like [K06751]
- 106962927: IgG receptor FcRn large subunit p51-like isoform X1 [K06751]
- rab35b (106935401): ras-related protein Rab-35 isoform X1 [K07876]
- 106958715: ras-related protein Rab-35-like [K07876]
- rab4a (106958994): Ras-related protein Rab-4A [K07879]
- rab5ab (106939424): ras-related protein Rab-5A [K07887]
- rab5aa (106961574): ras-related protein Rab-5A [K07887]
- 106950324: ras-related protein Rab-5B-like [K07888]
- 106950562: ras-related protein Rab-5B-like [K07888]
- rab5c (106939465): ras-related protein Rab-5C [K07889]
- 106949789: ras-related protein Rab-5C-like [K07889]
- rab7a (106953249): ras-related protein Rab-7a [K07897; EC 3.6.5.2]
- 106958411: ras-related protein Rab-7a [K07897; EC 3.6.5.2]
- 106964934: ras-related protein Rab-7a-like [K07897; EC 3.6.5.2]
- rab8a (106936164): ras-related protein Rab-8A isoform X1 [K07901]
- 106939898: ras-related protein Rab-8A-like [K07901]
- 106948677: ras-related protein Rab-8A [K07901]
- rab10 (106953165): ras-related protein Rab-10 [K07903]
- rab11a (106939992): ras-related protein Rab-11A [K07904]
- rab11al (106951783): ras-related protein Rab-11A-like [K07904]
- 106935857: ras-related protein Rab-11B-like [K07905]
- 106949673: ras-related protein Rab-11B-like [K07905]
- 106949674: ras-related protein Rab-11B [K07905]
- 106937999: ADP-ribosylation factor 1-like [K07937]
- 106938816: ADP-ribosylation factor 1 [K07937]
- arf2a (106953886): ADP-ribosylation factor 1-like [K07937]
- arf3b (106954774): ADP-ribosylation factor 3 isoform X1 [K07938]
- 106955352: ADP-ribosylation factor 3 [K07938]
- 106946388: ADP-ribosylation factor 4 [K07939]
- 106950894: ADP-ribosylation factor 1-like [K07939]
- 106956291: ADP-ribosylation factor 4-like [K07939]
- arf6b (106948486): ADP-ribosylation factor 6 [K07941]
- arf6a (106949872): ADP-ribosylation factor 6 [K07941]
- grk5l (106934434): G protein-coupled receptor kinase 5-like isoform X1 [K08291; EC 2.7.11.16]
- grk6 (106936718): G protein-coupled receptor kinase 6 [K08291; EC 2.7.11.16]
- 106948116: G protein-coupled receptor kinase 6-like [K08291; EC 2.7.11.16]
- grk4 (106963382): G protein-coupled receptor kinase 4-like isoform X1 [K08291; EC 2.7.11.16]
- dnajc6 (106951071): DnaJ homolog subfamily C member 6 [K09526]
- capza2 (106953499): F-actin-capping protein subunit alpha-2 [K10364]
- 106959476: F-actin-capping protein subunit alpha-1-like [K10364]
- capzb (106954838): F-actin-capping protein subunit beta isoform X1 [K10365]
- kif5c (106936379): LOW QUALITY PROTEIN: kinesin heavy chain isoform 5C [K10396; EC 5.6.1.3]
- 106944906: kinesin heavy chain isoform 5A-like [K10396; EC 5.6.1.3]
- 106945174: kinesin-1 heavy chain-like isoform X1 [K10396; EC 5.6.1.3]
- kif5c (106945895): kinesin heavy chain isoform 5C-like [K10396; EC 5.6.1.3]
- kif5ab (106956618): kinesin heavy chain isoform 5A isoform X1 [K10396; EC 5.6.1.3]
- 106962517: kinesin-1 heavy chain [K10396; EC 5.6.1.3]
- nedd4a (106954280): E3 ubiquitin-protein ligase NEDD4 isoform X1 [K10591; EC 2.3.2.26]
- sh3gl1 (106951427): endophilin-A2 isoform X1 [K11247]
- 106947761: endophilin-B1-like [K11248]
- 106935035: AP-2 complex subunit alpha-2-like isoform X1 [K11824]
- ap2a1 (106939076): AP-2 complex subunit alpha-2-like isoform X1 [K11824]
- ap2b1 (106937876): AP-2 complex subunit beta-1 [K11825]
- ap2m1 (106946947): AP-2 complex subunit mu-1 [K11826]
- ap2s1 (106936923): AP-2 complex subunit sigma-1 [K11827]
- usp8 (106952033): ubiquitin carboxyl-terminal hydrolase 8 isoform X1 [K11839; EC 3.4.19.12]
- 106947483: STAM-binding protein-like A [K11866; EC 3.4.19.12]
- rnf41 (106955973): E3 ubiquitin-protein ligase NRDP1 [K11981; EC 2.3.2.27]
- hgs (106946602): hepatocyte growth factor-regulated tyrosine kinase substrate [K12182]
- 106942753: tumor susceptibility gene 101 protein-like [K12183]
- 106953701: tumor susceptibility gene 101 protein-like [K12183]
- vps28 (106949304): vacuolar protein sorting-associated protein 28 homolog [K12184]
- vps37a (106937621): vacuolar protein sorting-associated protein 37A [K12185]
- vps37c (106939771): vacuolar protein sorting-associated protein 37C-like [K12185]
- vps37d (106959067): vacuolar protein sorting-associated protein 37D-like [K12185]
- vps37ba (106965290): vacuolar protein sorting-associated protein 37B [K12185]
- mvb12a (106945969): multivesicular body subunit 12A-like [K12186]
- snf8 (106945436): vacuolar-sorting protein SNF8 [K12188]
- vps25 (106965003): vacuolar protein-sorting-associated protein 25 [K12189]
- vps36 (106957613): vacuolar protein-sorting-associated protein 36 [K12190]
- chmp2a (106945440): charged multivesicular body protein 2a [K12191]
- chmp2ba (106952607): charged multivesicular body protein 2b [K12192]
- chmp3 (106956964): charged multivesicular body protein 3 isoform X1 [K12193]
- 106939601: charged multivesicular body protein 4b-like [K12194]
- chmp4b (106952901): charged multivesicular body protein 4b [K12194]
- 106964971: charged multivesicular body protein 4b-like [K12194]
- 106946631: charged multivesicular body protein 6-like [K12195]
- 106955007: charged multivesicular body protein 6-like [K12195]
- 106962612: charged multivesicular body protein 6-like [K12195]
- chmp1a (106941372): charged multivesicular body protein 1a [K12197]
- chmp1b (106955732): charged multivesicular body protein 1b [K12197]
- 106964397: charged multivesicular body protein 1b-1-like [K12197]
- chmp5b (106945097): charged multivesicular body protein 5 [K12198]
- chmp5a (106964958): charged multivesicular body protein 5 [K12198]
- vta1 (106940348): vacuolar protein sorting-associated protein VTA1 [K12199]
- pdcd6ip (106963098): programmed cell death 6-interacting protein isoform X1 [K12200]
- ehd2b (106934680): EH domain-containing protein 2 [K12469]
- 106945690: EH domain-containing protein 2 [K12469]
- sh3kbp1 (106935767): SH3 domain-containing kinase-binding protein 1 [K12470]
- epn3a (106946613): epsin-3 isoform X1 [K12471]
- eps15l1b (106936234): epidermal growth factor receptor substrate 15 [K12472]
- 106939595: epidermal growth factor receptor substrate 15 [K12472]
- 106941540: epidermal growth factor receptor substrate 15 [K12472]
- eps15 (106951081): epidermal growth factor receptor substrate 15 [K12472]
- ldlra (106954811): low-density lipoprotein receptor [K12473]
- ldlrb (106959286): low-density lipoprotein receptor [K12473]
- dab2 (106963678): disabled homolog 2 [K12475]
- ehd4 (106949991): EH domain-containing protein 4-like [K12477]
- eea1 (106950917): early endosome antigen 1 [K12478]
- vps45 (106952718): vacuolar protein sorting-associated protein 45 [K12479]
- rabep1 (106959062): Rab GTPase-binding effector protein 1 [K12480]
- rbsn (106934917): rabenosyn-5 [K12481]
- rufy1 (106961785): RUN and FYVE domain-containing protein 1/2 [K12482]
- rufy2 (106961859): RUN and FYVE domain-containing protein 1/2 [K12482]
- ehd1a (106962351): EH domain-containing protein 1-like [K12483]
- rab11fip1a (106950388): Rab11 family-interacting protein 1/2/5 [K12484]
- rab11fip5b (106956406): Rab11 family-interacting protein 1/2/5 [K12484]
- rab11fip5a (106956677): Rab11 family-interacting protein 1/2/5 [K12484]
- rab11fip2 (106960018): Rab11 family-interacting protein 1/2/5 [K12484]
- rab11fip1 (106962451): Rab11 family-interacting protein 1/2/5 [K12484]
- rab11fip3 (106947555): Rab11 family-interacting protein 3/4 [K12485]
- rab11fip4a (106960428): Rab11 family-interacting protein 3/4 [K12485]
- rab11fip4 (106962502): Rab11 family-interacting protein 3/4 [K12485]
- smap2 (106945348): stromal membrane-associated protein [K12486]
- smap1 (106963827): stromal membrane-associated protein [K12486]
- git2a (106944544): G protein-coupled receptor kinase interactor 2 [K12487]
- git2b (106949378): G protein-coupled receptor kinase interactor 2 [K12487]
- asap2a (106935595): arf-GAP with SH3 domain, ANK repeat and PH domain-containing protein 2-like isoform X1 [K12488]
- unm_sa1614 (106946053): arf-GAP with SH3 domain, ANK repeat and PH domain-containing protein 2-like isoform X1 [K12488]
- asap2b (106958482): arf-GAP with SH3 domain, ANK repeat and PH domain-containing protein 2 [K12488]
- acap1 (106934594): arf-GAP with coiled-coil, ANK repeat and PH domain-containing protein 1 [K12489]
- acap2 (106953331): arf-GAP with coiled-coil, ANK repeat and PH domain-containing protein 2 isoform X1 [K12489]
- 106955129: arf-GAP with coiled-coil, ANK repeat and PH domain-containing protein 3-like isoform X1 [K12489]
- 106962664: arf-GAP with coiled-coil, ANK repeat and PH domain-containing protein 3-like [K12489]
- 106962766: arf-GAP with coiled-coil, ANK repeat and PH domain-containing protein 3-like [K12489]
- 106939943: Arf-GAP with Rho-GAP domain, ANK repeat and PH domain-containing protein 3 [K12490]
- arfgap1 (106934488): ADP-ribosylation factor GTPase-activating protein 1 [K12492]
- arfgap2 (106945564): ADP-ribosylation factor GTPase-activating protein 2/3 [K12493]
- arfgap3 (106949784): ADP-ribosylation factor GTPase-activating protein 2/3 [K12493]
- iqsec3b (106954931): IQ motif and SEC7 domain-containing protein 3-like [K12495]
- cav4a (106959006): caveolin-2-like [K12958]
- cav3 (106950381): caveolin 3 [K12959]
- nedd4l (106952430): E3 ubiquitin-protein ligase NEDD4-like [K13305; EC 2.3.2.26]
- folr (106939933): folate receptor gamma-like [K13649]
- rtbdn (106954815): retbindin [K13649]
- 106936501: phosphatidylinositol 4-phosphate 5-kinase-like protein 1 [K13712; EC 2.7.1.68]
- pip5kl1 (106956751): phosphatidylinositol 4-phosphate 5-kinase-like protein 1 [K13712; EC 2.7.1.68]
- chmp7 (106945095): charged multivesicular body protein 7 isoform X1 [K15053]
- 106946464: actin-related protein 2-like isoform X1 [K17260]
- actr2 (106955383): actin-related protein 2 isoform X1 [K17260]
- 106960636: sorting nexin-1-like [K17917]
- snx12 (106939328): sorting nexin-3/12 [K17918]
- snx3 (106961285): sorting nexin-3/12 [K17918]
- snx6 (106949992): sorting nexin-5/6/32 [K17920]
- 106950614: sorting nexin-5/6/32 [K17920]
- snx5 (106959266): sorting nexin-5/6/32 [K17920]
- arap1 (106940021): Arf-GAP with Rho-GAP domain, ANK repeat and PH domain-containing protein 1 [K18439]
- arap2 (106935758): arf-GAP with Rho-GAP domain, ANK repeat and PH domain-containing protein 2-like [K18440]
- 106948557: arf-GAP with Rho-GAP domain, ANK repeat and PH domain-containing protein 1-like [K18440]
- 106940004: cytohesin-2-like [K18441]
- cyth3b (106957021): cytohesin-3 [K18441]
- 106961777: cytohesin-3-like isoform X1 [K18441]
- 106964052: cytohesin-3-like [K18441]
- arfgef2 (106934458): brefeldin A-inhibited guanine nucleotide-exchange protein [K18442]
- arfgef1 (106935087): brefeldin A-inhibited guanine nucleotide-exchange protein [K18442]
- gbf1 (106963397): Golgi-specific brefeldin A-resistance guanine nucleotide exchange factor 1 [K18443]
- wash1 (106954929): WASH complex subunit 1 [K18461]
- washc2c (106955185): WASH complex subunit 2 [K18462]
- washc3 (106949778): WASH complex subunit 3 [K18463]
- washc5 (106953584): WASH complex subunit 5 [K18464]
- washc4 (106948417): WASH complex subunit 4 [K18465]
- 106937897: vacuolar protein sorting-associated protein 26A/B [K18466]
- vps26b (106951042): vacuolar protein sorting-associated protein 26A/B [K18466]
- vps26a (106965162): vacuolar protein sorting-associated protein 26A/B [K18466]
- vps29 (106950238): vacuolar protein sorting-associated protein 29 [K18467]
- vps35 (106938568): vacuolar protein sorting-associated protein 35 [K18468]
- 106937610: actin-related protein 3B-like isoform X1 [K18584]
- 106940708: actin-related protein 3 [K18584]
- 106941989: actin-related protein 3 [K18584]
- prkcz (106961545): protein kinase C zeta type isoform X1 [K18952; EC 2.7.11.13]
- 106941213: spartin-like [K19366]
- 106943366: spartin-like [K19366]
- spg21 (106960777): maspardin [K19367]
- zfyve27 (106964642): protrudin [K19368]
- 106935030: WAS/WASL-interacting protein [K19475]
- wipf1b (106938807): WAS/WASL-interacting protein [K19475]
- wipf3 (106945380): WAS/WASL-interacting protein [K19475]
- wipf2a (106958128): WAS/WASL-interacting protein [K19475]
- ist1 (106957881): vacuolar protein sorting-associated protein IST1 [K19476]
- 106956167: endophilin-B2 [K21269]
- sh3glb2 (106956742): endophilin-B2 [K21269]
- cblc (106960293): E3 ubiquitin-protein ligase CBL-like isoform X1 [K22518; EC 2.3.2.27]
- dnm2b (106945986): dynamin-2-like isoform X1 [K23484; EC 3.6.5.5]
- dnm2a (106963580): dynamin-2 isoform X1 [K23484; EC 3.6.5.5]
- 106959727: mothers against decapentaplegic homolog 3 [K23605]
- smad3b (106962644): mothers against decapentaplegic homolog 3 [K23605]
- 106938900: neural Wiskott-Aldrich syndrome protein-like [K23612]
- wasl (106953791): neural Wiskott-Aldrich syndrome protein isoform X1 [K23612]
- 106958407: wiskott-Aldrich syndrome protein-like isoform X1 [K23612]
- chmp4c (106961905): charged multivesicular body protein 4c-like [K24782]
